phytyl diphosphate biosynthesis

Organism: Chlamydomonas reinhardtii
Source: ChlamyCyc 9.0 (computationally predicted pathway/genome database)

Identifier: PWY-5063
Synonyms: phytyl pyrophosphate biosynthesis; phytyl-PP biosynthesis
Pathway class: Phytyl Diphosphate Biosynthesis
Linked pathways: phytyl diphosphate -> chlorophyll a biosynthesis I -> vitamin E biosynthesis (tocopherols) -> phylloquinol biosynthesis
Evidence: author statement, computational
References: PMID 15568974

Summary:
Supporting evidence for this pathway in Chlamydomonas reinhardtii: This pathway is on the list of Common Viridiplantae Pathways (CVP) generated for the COMET project, which includes pathways that are thought to be present in all or most Viridiplantae species including algae. All UPP pathways are automatically imported into databases regardless of Pathologic predictions.

Summary from MetaCyc:

General Background

The phytyl chain is an essential component in the structure of diverse prenyllipids such as chlorophylls, tocopherols and phylloquinone [PMID 9492312]. The phytyl chain allows for the insertion of those compounds into the hydrophobic core of membranes such as the plastid membrane of chloroplasts and etioplasts. To date, two pathways of prenylation have been described:

a) The first pathway concerns the prenylation of chlorophyllide a with geranylgeranyl diphosphate (GGPP) to form geranylgeranyl chlorophyll a, which is subsequently converted through several successive steps of reduction to form chlorophyll a (see chlorophyll a biosynthesis II).

b) In the second pathway (this pathway) free geranylgeranyl diphosphate is converted to phytyl diphosphate, which is then prenylated to chlorophyllide a to form chlorophyll a. 

The former route was detected in plant etioplasts [PMID 7408876], whilst the second was reported in chloroplasts, where the biosynthesis of tocopherol [PMID 7447462] and phylloquinone [PMID 7274213] also utilizes preformed phytyl diphosphate. 

Enzyme Information:

In Arabidopsis thaliana a multifunctional enzyme was shown to be able to catalyze the multiple reduction steps in both routes: geranylgeranyl diphosphate to phytyl diphosphate as well as geranylgeranyl chlorophyll a to chlorophyll a [PMID 9492312].

Reactions in order:
1. geranylgeranyl diphosphate + NADPH + H+ <=> dihydrogeranylgeranyl diphosphate + NADP+ (EC 1.3.1; RXN-7658)
   enzyme: geranylgeranyl diphosphate reductase, encoded by GGR (CHLREDRAFT_136810); evidence: curator inference, PMID 19409111
   enzyme: geranylgeranyl diphosphate reductase, encoded by Cre01.g050950; evidence: computational
2. dihydrogeranylgeranyl diphosphate + NADPH + H+ <=> tetrahydrogeranylgeranyl diphosphate + NADP+ (EC 1.3.1; RXN-7659)
   enzyme: dihydrogeranylgeranyl diphosphate reductase, encoded by GGR (CHLREDRAFT_136810); evidence: curator inference, PMID 19409111
   enzyme: dihydrogeranylgeranyl diphosphate reductase, encoded by Cre01.g050950; evidence: computational
3. tetrahydrogeranylgeranyl diphosphate + NADPH + H+ <=> phytyl diphosphate + NADP+ (EC 1.3.1; RXN-7660)
   enzyme: tetrahydrogeranylgeranyl diphosphate reductase, encoded by GGR (CHLREDRAFT_136810); evidence: curator inference, PMID 19409111
   enzyme: tetrahydrogeranylgeranyl diphosphate reductase, encoded by Cre01.g050950; evidence: computational

Genes (2): CHLRE_01g050950v5, Cre01.g050950
